TCA cycle in Mycobacterium tuberculosis H37Rv

Genome GCF_000195955.2 (Actinomycetota); 12 of 16 orthologous groups present.

- GltA, Citrate synthase (COG0372; EC 2.3.3.16): Rv0889c (NP_215404.1, 373 aa), Rv0896 (NP_215411.1, 431 aa), Rv1131 (NP_215647.1, 393 aa)
  oxaloacetate + acetyl-CoA + H2O = citrate + CoA + H(+)
- AcnA, Aconitase A (COG1048; EC 4.2.1.3): Rv1475c (NP_215991.1, 943 aa)
  citrate = D-threo-isocitrate
- Icd, Isocitrate dehydrogenase (COG0538; EC 1.1.1.42): Rv3339c (NP_217856.1, 409 aa)
  D-threo-isocitrate + NADP(+) = 2-oxoglutarate + CO2 + NADPH
- IcdM, Isocitrate dehydrogenase (COG2838; EC 1.1.1.42): Rv0066c (NP_214580.1, 745 aa)
  D-threo-isocitrate + NADP(+) = 2-oxoglutarate + CO2 + NADPH
- LeuB, Isocitrate dehydrogenase (COG0473; EC 1.1.1.42): Rv2995c (NP_217511.1, 336 aa)
  D-threo-isocitrate + NADP(+) = 2-oxoglutarate + CO2 + NADPH
- SucA, 2-oxoglutarate dehydrogenase complex, dehydrogenase (E1) component (COG0567; EC 1.2.4.2): Rv1248c (NP_215764.2, 1231 aa)
  N(6)-[(R)-lipoyl]-L-lysyl-[protein] + 2-oxoglutarate + H(+) = N(6)-[(R)-S(8)-succinyldihydrolipoyl]-L-lysyl-[protein] + CO2
- SucD, Succinyl-CoA synthetase, alpha subunit (COG0074; EC 6.2.1.5): Rv0952 (NP_215467.1, 303 aa)
  succinate + ATP + CoA = succinyl-CoA + ADP + phosphate
- SucC, Succinyl-CoA synthetase, beta subunit (COG0045; EC 6.2.1.5): Rv0951 (NP_215466.1, 387 aa)
  succinate + ATP + CoA = succinyl-CoA + ADP + phosphate
- SdhA, Succinate dehydrogenase, flavoprotein subunit (COG1053; EC 1.3.5.1): Rv0248c (NP_214762.1, 646 aa), Rv1552 (NP_216068.1, 583 aa), Rv1817 (NP_216333.1, 487 aa), Rv3318 (NP_217835.1, 590 aa), Rv3537 (NP_218054.1, 563 aa)
  a quinone + succinate = fumarate + a quinol
- SdhB/FrdB, Succinate dehydrogenase, Fe-S protein subunit (COG0479; EC 1.3.5.1): Rv0247c (NP_214761.1, 248 aa), Rv1553 (NP_216069.1, 247 aa), Rv3319 (NP_217836.1, 263 aa)
  a quinone + succinate = fumarate + a quinol
- FumC, Fumarase hydratase, class II (COG0114; EC 4.2.1.2): Rv1098c (NP_215614.1, 474 aa)
  (S)-malate = fumarate + H2O
- Mdh, Malate dehydrogenase (COG0039; EC 1.1.1.37): Rv1240 (NP_215756.1, 329 aa)
  (S)-malate + NAD(+) = oxaloacetate + NADH + H(+)
Not found in this genome: AcnB (COG1049), TtdA (COG1951), FumA (COG1838), AllD (COG2055)
